Organism: Kitasatospora gansuensis. Proteins placed by automatic annotation (unreviewed entries).

Member: glucosamine-1-phosphate N-acetyltransferase (EC 2.3.1.157); UDP-N-acetylglucosamine diphosphorylase (EC 2.7.7.23). Genes: glmU (F4556_002806, A0A7W7SB57)
  alpha-D-glucosamine 1-phosphate + acetyl-CoA = N-acetyl-alpha-D-glucosamine 1-phosphate + CoA + H(+) [RHEA:13725]
  N-acetyl-alpha-D-glucosamine 1-phosphate + UTP + H(+) = UDP-N-acetyl-alpha-D-glucosamine + diphosphate [RHEA:13509]

Pathway: LPS lipid A biosynthesis (bacterial outer membrane biogenesis) in Kitasatospora gansuensis.
